TRNA-queuosine biosynthesis in Rhodopila globiformis

Class: tRNA modification. Proteins placed by automatic annotation (unreviewed entries).

Member: preQ1 synthase (EC 1.7.1.13). Genes: queF (CCS01_11135, A0A2S6NI48)
  7-aminomethyl-7-carbaguanine + 2 NADP(+) = 7-cyano-7-carbaguanine + 2 NADPH + 3 H(+) [RHEA:13409]
Member: tRNA-guanosine(34) preQ1 transglycosylase (EC 2.4.2.29). Genes: tgt (CCS01_11140, A0A2S6NI56)
  7-aminomethyl-7-carbaguanine + guanosine(34) in tRNA = 7-aminomethyl-7-carbaguanosine(34) in tRNA + guanine [RHEA:24104]
Member: S-adenosylmethionine:tRNA ribosyltransferase-isomerase (EC 2.4.99.17). Genes: queA (CCS01_05210, A0A2S6NLN1)
  7-aminomethyl-7-carbaguanosine(34) in tRNA + S-adenosyl-L-methionine = epoxyqueuosine(34) in tRNA + adenine + L-methionine + 2 H(+) [RHEA:32155]
Member: epoxyqueuosine reductase (EC 1.17.99.6). Genes: queG (CCS01_11130, A0A2S6NI82)
  epoxyqueuosine(34) in tRNA + AH2 = queuosine(34) in tRNA + A + H2O [RHEA:32159]
